Pathway: beta-Alanine metabolism - Cephus cinctus (wheat stem sawfly)
KEGG pathway ccin00410
Organism: Cephus cinctus (wheat stem sawfly) (Eukaryotes > Animals > Insects > Hymenoptera)
Derived from the reference map by orthology, which does not show that the pathway is active here.
Class: Metabolism > Metabolism of other amino acids

## Malonate semialdehyde pathway, propanoyl-CoA => acetyl-CoA (module M00013, complete in this genome)
1) Propanoyl-CoA <=> Propenoyl-CoA. Electron-transferring flavoprotein + Propanoyl-CoA <=> Reduced electron-transferring flavoprotein + Propenoyl-CoA (R04432, EC 1.3.8.1). Catalysed by butyryl-CoA dehydrogenase: Arc42 (107266651). Alternatively: Propanoyl-CoA + Oxygen <=> Propenoyl-CoA + Hydrogen peroxide (R12356, EC 1.3.3.6). Catalysed by acyl-CoA oxidase: Acox3 (107271152), ACOX1 (107264120), 107271554.
2) Propenoyl-CoA <=> 3-Hydroxypropionyl-CoA. 3-Hydroxypropionyl-CoA <=> Propenoyl-CoA + H2O (R03045, EC 4.2.1.17). Catalysed by enoyl-CoA hydratase: Echs1 (107273840); enoyl-CoA hydratase / long-chain 3-hydroxyacyl-CoA dehydrogenase: Mtpalpha (107272281).
3) 3-Hydroxypropionyl-CoA <=> 3-Hydroxypropanoate. 3-Hydroxypropanoate + CoA <=> 3-Hydroxypropionyl-CoA + H2O (R03158, EC 3.1.2.4). Catalysed by 3-hydroxyisobutyryl-CoA hydrolase: Hibch (107265467).
4) 3-Hydroxypropanoate <=> 3-Oxopropanoate. 3-Hydroxypropanoate + NAD+ <=> 3-Oxopropanoate + NADH + H+ (R01608, EC 1.1.1.59). Catalysed by 3-hydroxyisobutyrate/3-hydroxypropionate dehydrogenase: 107273564.
5) 3-Oxopropanoate => Acetyl-CoA. 3-Oxopropanoate + CoA + NAD+ <=> Acetyl-CoA + CO2 + NADH + H+ (R00705, EC 1.2.1.18, 1.2.1.27). Catalysed by malonate-semialdehyde dehydrogenase (acetylating) / methylmalonate-semialdehyde dehydrogenase: 107264201. Alternatively: 3-Oxopropanoate + CoA + NADP+ <=> Acetyl-CoA + CO2 + NADPH + H+ (R00706, EC 1.2.1.18). Catalysed by malonate-semialdehyde dehydrogenase (acetylating) / methylmalonate-semialdehyde dehydrogenase: 107264201.

## Pyrimidine degradation, uracil => beta-alanine, thymine => 3-aminoisobutanoate (module M00046, complete in this genome)
1) Uracil <=> 5,6-Dihydrouracil. 5,6-Dihydrouracil + NADP+ <=> Uracil + NADPH + H+ (R00978, EC 1.3.1.2). Catalysed by dihydropyrimidine dehydrogenase (NADP+): su(r) (107267822).
2) 5,6-Dihydrouracil <=> 3-Ureidopropionate. 5,6-Dihydrouracil + H2O <=> 3-Ureidopropionate (R02269, EC 3.5.2.2). Catalysed by dihydropyrimidinase: CRMP (107269521).
3) 3-Ureidopropionate <=> beta-Alanine. 3-Ureidopropionate + H2O <=> beta-Alanine + CO2 + Ammonia (R00905, EC 3.5.1.6). Catalysed by beta-ureidopropionase: pyd3 (107266639).
4) New starting compound: Thymine => (R)-5,6-Dihydrothymine. (R)-5,6-Dihydrothymine + NADP+ <=> Thymine + NADPH + H+ (R01415, EC 1.3.1.2). Catalysed by dihydropyrimidine dehydrogenase (NADP+): su(r).
5) (R)-5,6-Dihydrothymine => (R)-3-Ureidoisobutyrate. (R)-5,6-Dihydrothymine + H2O <=> (R)-3-Ureidoisobutyrate (R03055, EC 3.5.2.2). Catalysed by dihydropyrimidinase: CRMP.
6) (R)-3-Ureidoisobutyrate => (R)-3-Amino-2-methylpropanoate. (R)-3-Ureidoisobutyrate + H2O <=> (R)-3-Amino-2-methylpropanoate + CO2 + Ammonia (R04666, EC 3.5.1.6). Catalysed by beta-ureidopropionase: pyd3.

## Further reactions
- beta-Alanine <=> 3-Oxopropanoate. beta-Alanine + 2-Oxoglutarate <=> 3-Oxopropanoate + L-Glutamate (R00908, EC 2.6.1.19). Catalysed by 4-aminobutyrate aminotransferase / (S)-3-amino-2-methylpropionate transaminase: Gabat (107271531), 107271535.
- Carnosine => beta-Alanine + L-Histidine. Carnosine + H2O <=> beta-Alanine + L-Histidine (R01166, EC 3.4.13.18). Catalysed by cytosolic nonspecific dipeptidase: 112494062, 107268682, Cndp2 (107263402).
- L-Aspartate => beta-Alanine. L-Aspartate <=> beta-Alanine + CO2 (R00489, EC 4.1.1.11, 4.1.1.15). Catalysed by glutamate decarboxylase: Gad1 (107268390); sulfinoalanine decarboxylase / aspartate 1-decarboxylase: 107274955, black (107267757).
- Malonyl-CoA => Acetyl-CoA. Malonyl-CoA <=> Acetyl-CoA + CO2 (R00233, EC 4.1.1.9). Catalysed by malonyl-CoA decarboxylase: 107273358.
- Spermine => Spermidine + 3-Aminopropanal. Spermine + Oxygen + H2O <=> Spermidine + 3-Aminopropanal + Hydrogen peroxide (R09076, EC 1.5.3.16). Catalysed by spermine oxidase: 107271197.
- 3-Aminopropanal => beta-Alanine. 3-Aminopropanal + NAD+ + H2O <=> beta-Alanine + NADH + H+ (R00904, EC 1.2.1.3, 1.2.1.5). Catalysed by aldehyde dehydrogenase (NAD+): 107270206, Aldh (107270711); aldehyde dehydrogenase (NAD(P)+): Aldh-III (107266495); aldehyde dehydrogenase family 7 member A1: Aldh7A1 (107268765).
- 4-Aminobutyraldehyde => 4-Aminobutanoate. 4-Aminobutyraldehyde + NAD+ + H2O <=> 4-Aminobutanoate + NADH + H+ (R02549, EC 1.2.1.3). Catalysed by aldehyde dehydrogenase (NAD+): 107270206, Aldh; aldehyde dehydrogenase family 7 member A1: Aldh7A1.

## Modules complete in this genome
- Pyrimidine degradation, uracil => beta-alanine, thymine => 3-aminoisobutanoate (M00046)
- Malonate semialdehyde pathway, propanoyl-CoA => acetyl-CoA (M00013)
